A KEGG organism pathway
Organism: Leptonychotes weddellii (Weddell seal) (Eukaryotes > Animals > Mammals > Carnivora)
Projected from a reference pathway through KEGG orthologs, so not all of it need apply to this organism.

Interactions and regulation (reference wiring, genes placed by orthology)
  Key: -> activation, -| inhibition, => induced expression, =| repressed expression, --- binding, -+- dissociation, ..> indirect effect, -/- lost interaction, ... state change.
  Methanearsonous acid -| SDHA group (SDHA, SDHB, SDHC, SDHD, 102727267 [SDHC]); COX3 group (COX3, COX1, COX2, COX4I2, COX4I1, COX5A, COX5B, COX6A1, COX6A2, COX6B2, COX6B1, COX6C, COX7A2L, COX7A1, COX7A2, COX7B2, COX7B, COX7C, COX8A, 102739940 [COX5A], 102741669 [COX6A], 102727520 [COX6B], 102733758 [COX6B], 102739519 [COX6B], 102739825 [COX6B], 115937189 [COX6C], 102728579 [COX7A], 102735900 [COX7A], 102751186 [COX7C], 102726815 [COX8], 102734058 [COX8])
  Dimethylarsinous acid -| SDHA group
  Cadmium -| UQCRFS1 group (UQCRFS1, CYTB, CYC1, UQCRC1, UQCRC2, UQCRQ, UQCR10, UQCR11, 102735630 [QCR6], 115939220 [QCR6], 102737931 [QCR7], 102738291 [QCR7])
  Cadmium =| SOD1 (indirect effect)
  DDT -| SOD1 (indirect effect)
  Lead -| SOD1; CAT
  Benzo[a]pyrene -> AHR
  AHR => CYP1A1; CYP1B1
  2,3,7,8-Tetrachlorodibenzodioxin -> AHR
  2,2',4,4'-Tetrabromodiphenyl ether => the complex of NOX4 + CYBA (indirect effect)
  the complex of NOX4 + CYBA -> Superoxide
  4-(N-Nitrosomethylamino)-1-(3-pyridyl)-1-butanone => the complex of CYBA + NCF1 + NCF2 + NOX1 (indirect effect)
  the complex of CYBA + NCF1 + NCF2 + NOX1 -> Superoxide
  HGF -> MET
  MET -> PIK3R2 group (PIK3R2, PIK3R3, PIK3R1, PIK3CB, PIK3CD, PIK3CA); GRB2
  GRB2 -> SOS2/SOS1
  SOS2/SOS1 -> HRAS group (HRAS, KRAS, NRAS, 115936553 [HRAS])
  HRAS group -> BRAF/RAF1/ARAF; MAPK12 group (MAPK12, MAPK11, MAPK14, MAPK13)
  BRAF/RAF1/ARAF -> MAP2K1/MAP2K2 (phosphorylation)
  MAP2K1/MAP2K2 -> MAPK1/MAPK3 (phosphorylation)
  MAPK1/MAPK3 -> JUN/FOS
  MAPK12 group -> JUN/FOS
  PIK3R2 group -> RAC1
  PIK3R2 group -> Phosphatidylinositol-3,4,5-trisphosphate
  RAC1 -> the complex of CYBA + NCF1 + NCF2 + NOX1
  Phosphatidylinositol-3,4,5-trisphosphate -| PTEN (dephosphorylation)
  Phosphatidylinositol-3,4,5-trisphosphate -> AKT3/AKT2/AKT1
  AKT3/AKT2/AKT1 -| FOXO3; BAD (phosphorylation)
  Benzo[a]pyrene => the complex of CYBA + NCF1 + NCF2 + NOX1 (indirect effect)
  Reactive oxygen species -| PTEN; PTPN1; PTPRJ group (PTPRJ, ACP1, PTPN11, 102736656 [PTPN11]); KEAP1
  Reactive oxygen species -> MAP3K5; CHUK/IKBKB/IKBKG; PLD2/PLD1; MAP3K14; HIF1A
  MAP3K5 -> MAP2K4/MAP2K7; MAPK12 group
  MAP2K4/MAP2K7 -> MAPK10/MAPK8 (phosphorylation)
  MAPK10/MAPK8 -> JUN/FOS
  PTPN1 -| MET (dephosphorylation)
  PTPRJ group -| SRC; PTK2
  SRC -> ABL1/ABL2
  SRC -> PRKCD/102730196 [PRKCD] (phosphorylation)
  PRKCD/102730196 [PRKCD] -> PRKD3/PRKD2/PRKD1 (phosphorylation)
  PRKD3/PRKD2/PRKD1 -> CHUK/IKBKB/IKBKG
  CHUK/IKBKB/IKBKG phosphorylates NFKBIA
  ABL1/ABL2 -> PRKD3/PRKD2/PRKD1 (phosphorylation)
  MAP3K14 -> RELA/NFKB1
  PLD2/PLD1 -> PRKD3/PRKD2/PRKD1
  KEAP1 -| NFE2L2
  NFE2L2 => NQO1; HMOX1; AKR1A1/102748666 [AKR1C3]/102748964 [AKR1C3]
  the complex of HIF1A + ARNT => VEGFA

Genes
  AKR1A1 (102732533): aldo-keto reductase family 1 member A1 [K00002; EC 1.1.1.2]
  102728673: carbonyl reductase [NADPH] 1 isoform X1 [K00079; EC 1.1.1.184, 1.1.1.189, 1.1.1.197]
  102729772: LOW QUALITY PROTEIN: carbonyl reductase [NADPH] 1-like [K00079; EC 1.1.1.184, 1.1.1.189, 1.1.1.197]
  SDHA (102741714): succinate dehydrogenase [ubiquinone] flavoprotein subunit, mitochondrial [K00234; EC 1.3.5.1]
  SDHB (102748861): succinate dehydrogenase [ubiquinone] iron-sulfur subunit, mitochondrial [K00235; EC 1.3.5.1]
  102727267: succinate dehydrogenase cytochrome b560 subunit, mitochondrial-like [K00236]
  SDHC (102736830): succinate dehydrogenase cytochrome b560 subunit, mitochondrial isoform X1 [K00236]
  SDHD (102741370): succinate dehydrogenase [ubiquinone] cytochrome b small subunit, mitochondrial isoform X1 [K00237]
  NQO1 (102736742): NAD(P)H dehydrogenase [quinone] 1 [K00355; EC 1.6.5.2]
  UQCRFS1 (102733727): cytochrome b-c1 complex subunit Rieske, mitochondrial [K00411; EC 7.1.1.8]
  CYTB (4355831): cytochrome b [K00412]
  CYC1 (102743128): cytochrome c1, heme protein, mitochondrial [K00413]
  UQCRC1 (102730420): cytochrome b-c1 complex subunit 1, mitochondrial isoform X1 [K00414]
  UQCRC2 (102744846): cytochrome b-c1 complex subunit 2, mitochondrial [K00415]
  102735630: cytochrome b-c1 complex subunit 6, mitochondrial [K00416]
  115939220: cytochrome b-c1 complex subunit 6, mitochondrial-like [K00416]
  102737931: cytochrome b-c1 complex subunit 7 [K00417]
  102738291: LOW QUALITY PROTEIN: cytochrome b-c1 complex subunit 7-like [K00417]
  UQCRQ (102748757): cytochrome b-c1 complex subunit 8 [K00418]
  UQCR10 (102750828): cytochrome b-c1 complex subunit 9 [K00419]
  UQCR11 (102731913): cytochrome b-c1 complex subunit 10 [K00420]
  HMOX1 (102738662): heme oxygenase 1 [K00510; EC 1.14.14.18]
  GSTO1 (102727644): glutathione S-transferase omega-1 [K00799; EC 2.5.1.18]
  GSTO2 (102728154): glutathione S-transferase omega-2-like isoform X1 [K00799; EC 2.5.1.18]
  MGST3 (102729366): microsomal glutathione S-transferase 3 [K00799; EC 2.5.1.18]
  MGST2 (102732203): microsomal glutathione S-transferase 2 isoform X5 [K00799; EC 2.5.1.18]
  102737431: LOW QUALITY PROTEIN: glutathione S-transferase theta-1-like [K00799; EC 2.5.1.18]
  102737731: glutathione S-transferase theta-4-like isoform X1 [K00799; EC 2.5.1.18]
  102739149: glutathione S-transferase A4-like [K00799; EC 2.5.1.18]
  102739441: glutathione S-transferase-like [K00799; EC 2.5.1.18]
  102739750: glutathione S-transferase A2-like [K00799; EC 2.5.1.18]
  GSTA4 (102740040): glutathione S-transferase A4 [K00799; EC 2.5.1.18]
  MGST1 (102740495): microsomal glutathione S-transferase 1 [K00799; EC 2.5.1.18]
  102740522: glutathione S-transferase theta-1-like [K00799; EC 2.5.1.18]
  102740820: glutathione S-transferase theta-3-like isoform X2 [K00799; EC 2.5.1.18]
  GSTM3 (102747501): glutathione S-transferase Mu 3 [K00799; EC 2.5.1.18]
  102747986: glutathione S-transferase Mu 1 [K00799; EC 2.5.1.18]
  PIK3CB (102738988): phosphatidylinositol 4,5-bisphosphate 3-kinase catalytic subunit beta isoform isoform X1 [K00922; EC 2.7.1.153]
  PIK3CD (102743753): phosphatidylinositol 4,5-bisphosphate 3-kinase catalytic subunit delta isoform isoform X4 [K00922; EC 2.7.1.153]
  PIK3CA (102749194): phosphatidylinositol 4,5-bisphosphate 3-kinase catalytic subunit alpha isoform [K00922; EC 2.7.1.153]
  PTEN (102744825): phosphatidylinositol 3,4,5-trisphosphate 3-phosphatase and dual-specificity protein phosphatase PTEN isoform X1 [K01110; EC 3.1.3.16, 3.1.3.48, 3.1.3.67]
  PLD2 (102726528): phospholipase D2 [K01115; EC 3.1.4.4]
  PLD1 (102734690): phospholipase D1 isoform X6 [K01115; EC 3.1.4.4]
  EPHX1 (102745377): epoxide hydrolase 1 isoform X1 [K01253; EC 3.3.2.9]
  ATP8 (4355827): ATP synthase F0 subunit 8 [K02125]
  ATP6 (4355826): ATP synthase F0 subunit 6 [K02126]
  ATP5PB (102741667): ATP synthase F(0) complex subunit B1, mitochondrial [K02127]
  102749655: ATP synthase F(0) complex subunit B1, mitochondrial-like [K02127]
  ATP5MC1 (102737210): ATP synthase F(0) complex subunit C1, mitochondrial [K02128]
  102738284: ATP synthase F(0) complex subunit C2, mitochondrial [K02128]
  ATP5MC2 (102738632): ATP synthase F(0) complex subunit C2, mitochondrial isoform X1 [K02128]
  ATP5MC3 (102748087): ATP synthase F(0) complex subunit C3, mitochondrial [K02128]
  102726045: ATP synthase-coupling factor 6, mitochondrial-like [K02131]
  102729055: ATP synthase-coupling factor 6, mitochondrial-like [K02131]
  102733178: ATP synthase-coupling factor 6, mitochondrial-like [K02131]
  102733434: ATP synthase-coupling factor 6, mitochondrial-like [K02131]
  102742800: ATP synthase-coupling factor 6, mitochondrial-like [K02131]
  102744084: ATP synthase-coupling factor 6, mitochondrial-like [K02131]
  102745046: ATP synthase-coupling factor 6, mitochondrial-like [K02131]
  ATP5PF (102746118): ATP synthase-coupling factor 6, mitochondrial [K02131]
  102726356: LOW QUALITY PROTEIN: ATP synthase subunit alpha, mitochondrial-like [K02132]
  ATP5F1B (102740273): ATP synthase subunit beta, mitochondrial [K02133; EC 7.1.2.2]
  ATP5F1D (102731891): ATP synthase subunit delta, mitochondrial [K02134]
  102737722: LOW QUALITY PROTEIN: ATP synthase subunit epsilon, mitochondrial-like [K02135]
  ATP5F1E (102743740): ATP synthase subunit epsilon, mitochondrial [K02135]
  ATP5F1C (102737409): ATP synthase subunit gamma, mitochondrial isoform X1 [K02136]
  102744842: LOW QUALITY PROTEIN: ATP synthase subunit gamma, mitochondrial-like [K02136]
  ATP5PO (102747804): ATP synthase subunit O, mitochondrial [K02137]
  ATP5PO (102749060): ATP synthase subunit O, mitochondrial [K02137]
  ATP5PD (102732723): ATP synthase subunit d, mitochondrial [K02138]
  BAD (102728568): bcl2-associated agonist of cell death [K02158]
  COX1 (4355828): cytochrome c oxidase subunit I [K02256; EC 7.1.1.9]
  COX2 (4355829): cytochrome c oxidase subunit II [K02261]
  COX3 (4355830): cytochrome c oxidase subunit III [K02262]
  COX4I2 (102726837): cytochrome c oxidase subunit 4 isoform 2, mitochondrial isoform X1 [K02263]
  COX4I1 (102739587): cytochrome c oxidase subunit 4 isoform 1, mitochondrial [K02263]
  COX5A (102737233): cytochrome c oxidase subunit 5A, mitochondrial [K02264]
  102739940: cytochrome c oxidase subunit 5A, mitochondrial [K02264]
  COX5B (102728825): cytochrome c oxidase subunit 5B, mitochondrial isoform X2 [K02265]
  COX6A1 (102726230): cytochrome c oxidase subunit 6A1, mitochondrial [K02266]
  COX6A2 (102729404): cytochrome c oxidase subunit 6A2, mitochondrial [K02266]
  102741669: cytochrome c oxidase subunit 6A1, mitochondrial [K02266]
  102727520: cytochrome c oxidase subunit 6B1-like [K02267]
  COX6B2 (102728289): cytochrome c oxidase subunit 6B2 [K02267]
  COX6B1 (102729372): cytochrome c oxidase subunit 6B1 [K02267]
  102733758: cytochrome c oxidase subunit 6B1-like [K02267]
  102739519: cytochrome c oxidase subunit 6B1-like [K02267]
  102739825: cytochrome c oxidase subunit 6B1-like [K02267]
  115937189: cytochrome c oxidase subunit 6C-like [K02268]
  COX6C (115938872): LOW QUALITY PROTEIN: cytochrome c oxidase subunit 6C-like [K02268]
  COX7A2L (102727179): cytochrome c oxidase subunit 7A-related protein, mitochondrial [K02270]
  102728579: cytochrome c oxidase subunit 7A2, mitochondrial [K02270]
  102735900: LOW QUALITY PROTEIN: cytochrome c oxidase subunit 7A-related protein, mitochondrial-like [K02270]
  COX7A1 (102746063): cytochrome c oxidase subunit 7A1, mitochondrial [K02270]
  COX7A2 (102750117): LOW QUALITY PROTEIN: uncharacterized protein LOC102750117 [K02270]
  COX7B2 (102738272): cytochrome c oxidase subunit 7B2, mitochondrial-like [K02271]
  COX7B (102748999): cytochrome c oxidase subunit 7B, mitochondrial [K02271]
  COX7C (102732026): cytochrome c oxidase subunit 7C, mitochondrial [K02272]
  102751186: cytochrome c oxidase subunit 7C, mitochondrial [K02272]
  102726815: cytochrome c oxidase subunit 8A, mitochondrial-like [K02273]
  102734058: cytochrome c oxidase subunit 8A, mitochondrial-like [K02273]
  COX8A (102746126): cytochrome c oxidase subunit 8A, mitochondrial [K02273]
  NFKB1 (102732435): nuclear factor NF-kappa-B p105 subunit-like [K02580]
  PIK3R2 (102726443): phosphatidylinositol 3-kinase regulatory subunit beta [K02649]
  PIK3R3 (102728383): phosphoinositide-3-kinase regulatory subunit alpha/beta/delta [K02649]
  PIK3R1 (102751021): phosphatidylinositol 3-kinase regulatory subunit alpha isoform X1 [K02649]
  HRAS (102735541): GTPase HRas [K02833]
  115936553: GTPase HRas [K02833]
  SOS2 (102741455): son of sevenless homolog 2 [K03099]
  SOS1 (102745822): LOW QUALITY PROTEIN: son of sevenless homolog 1 [K03099]
  CAT (102741276): catalase [K03781; EC 1.11.1.6]
  ND1 (4355832): NADH dehydrogenase subunit 1 [K03878; EC 7.1.1.2]
  ND2 (4355833): NADH dehydrogenase subunit 2 [K03879; EC 7.1.1.2]
  ND3 (4355834): NADH dehydrogenase subunit 3 [K03880; EC 7.1.1.2]
  ND4 (4355835): NADH dehydrogenase subunit 4 [K03881; EC 7.1.1.2]
  ND4L (4355836): NADH dehydrogenase subunit 4L [K03882; EC 7.1.1.2]
  ND5 (4355837): NADH dehydrogenase subunit 5 [K03883; EC 7.1.1.2]
  ND6 (4355838): NADH dehydrogenase subunit 6 [K03884; EC 7.1.1.2]
  NDUFS1 (102745264): NADH-ubiquinone oxidoreductase 75 kDa subunit, mitochondrial [K03934; EC 7.1.1.2]
  NDUFS2 (102733804): NADH dehydrogenase [ubiquinone] iron-sulfur protein 2, mitochondrial [K03935; EC 7.1.1.2]
  102729898: NADH dehydrogenase [ubiquinone] iron-sulfur protein 3, mitochondrial-like [K03936; EC 7.1.1.2]
  NDUFS4 (102742693): NADH dehydrogenase [ubiquinone] iron-sulfur protein 4, mitochondrial [K03937]
  102729172: NADH dehydrogenase [ubiquinone] iron-sulfur protein 5 [K03938]
  102730433: NADH dehydrogenase [ubiquinone] iron-sulfur protein 5 [K03938]
  NDUFS5 (102747596): NADH dehydrogenase [ubiquinone] iron-sulfur protein 5 [K03938]
  102747789: NADH dehydrogenase [ubiquinone] iron-sulfur protein 5-like [K03938]
  102739155: NADH dehydrogenase [ubiquinone] iron-sulfur protein 6, mitochondrial-like [K03939]
  NDUFS6 (102743648): NADH dehydrogenase [ubiquinone] iron-sulfur protein 6, mitochondrial [K03939]
  NDUFS7 (102732922): NADH dehydrogenase [ubiquinone] iron-sulfur protein 7, mitochondrial [K03940; EC 7.1.1.2]
  NDUFS8 (102729075): NADH dehydrogenase [ubiquinone] iron-sulfur protein 8, mitochondrial isoform X1 [K03941; EC 7.1.1.2]
  NDUFV1 (102730280): NADH dehydrogenase [ubiquinone] flavoprotein 1, mitochondrial [K03942; EC 7.1.1.2]
  NDUFV2 (102741816): NADH dehydrogenase [ubiquinone] flavoprotein 2, mitochondrial isoform X1 [K03943; EC 7.1.1.2]
  NDUFV3 (102739777): serine/arginine repetitive matrix protein 2-like isoform X1 [K03944]
  102750788: serine/arginine repetitive matrix protein 2-like [K03944]
  102729606: NADH dehydrogenase [ubiquinone] 1 alpha subcomplex subunit 1 [K03945]
  NDUFA2 (102732855): NADH dehydrogenase [ubiquinone] 1 alpha subcomplex subunit 2 [K03946]
  NDUFA3 (102737691): NADH dehydrogenase [ubiquinone] 1 alpha subcomplex subunit 3 [K03947]
  COXFA4L2 (102726008): NADH dehydrogenase [ubiquinone] 1 alpha subcomplex subunit 4-like 2 [K03948]
  102730680: cytochrome c oxidase subunit NDUFA4 [K03948]
  102738817: cytochrome c oxidase subunit NDUFA4 [K03948]
  COXFA4 (102741154): cytochrome c oxidase subunit NDUFA4 [K03948]
  NDUFA5 (102734122): NADH dehydrogenase [ubiquinone] 1 alpha subcomplex subunit 5 isoform X1 [K03949]
  102736299: NADH dehydrogenase [ubiquinone] 1 alpha subcomplex subunit 5-like isoform X1 [K03949]
  102750335: NADH dehydrogenase [ubiquinone] 1 alpha subcomplex subunit 5-like [K03949]
  NDUFA6 (102739680): NADH dehydrogenase [ubiquinone] 1 alpha subcomplex subunit 6 [K03950]
  102725676: NADH dehydrogenase [ubiquinone] 1 alpha subcomplex subunit 8 [K03952]
  NDUFA8 (102748935): NADH dehydrogenase [ubiquinone] 1 alpha subcomplex subunit 8-like [K03952]
  NDUFA9 (102739508): NADH dehydrogenase [ubiquinone] 1 alpha subcomplex subunit 9, mitochondrial [K03953]
  NDUFA10 (102737532): NADH dehydrogenase [ubiquinone] 1 alpha subcomplex subunit 10, mitochondrial [K03954]
  NDUFAB1 (102736337): acyl carrier protein, mitochondrial [K03955]
  NDUFA11 (102745837): NADH dehydrogenase [ubiquinone] 1 alpha subcomplex subunit 11 [K03956]
  102729262: LOW QUALITY PROTEIN: NADH dehydrogenase [ubiquinone] 1 beta subcomplex subunit 2, mitochondrial-like [K03958]
  NDUFB2 (102748548): NADH dehydrogenase [ubiquinone] 1 beta subcomplex subunit 2, mitochondrial [K03958]
  NDUFB3 (102744463): NADH dehydrogenase [ubiquinone] 1 beta subcomplex subunit 3 [K03959]
  NDUFB4 (102750139): NADH dehydrogenase [ubiquinone] 1 beta subcomplex subunit 4 [K03960]
  NDUFB5 (102735313): NADH dehydrogenase [ubiquinone] 1 beta subcomplex subunit 5, mitochondrial [K03961]
  NDUFB6 (102728558): NADH dehydrogenase [ubiquinone] 1 beta subcomplex subunit 6 [K03962]
  NDUFB7 (102741696): NADH dehydrogenase [ubiquinone] 1 beta subcomplex subunit 7 [K03963]
  NDUFB8 (102743373): NADH dehydrogenase [ubiquinone] 1 beta subcomplex subunit 8, mitochondrial [K03964]
  NDUFB9 (102746787): NADH dehydrogenase [ubiquinone] 1 beta subcomplex subunit 9 [K03965]
  NDUFB10 (102737068): NADH dehydrogenase [ubiquinone] 1 beta subcomplex subunit 10 [K03966]
  NDUFC1 (102735483): NADH dehydrogenase [ubiquinone] 1 subunit C1, mitochondrial [K03967]
  NDUFC2 (102726721): NADH dehydrogenase [ubiquinone] 1 subunit C2 [K03968]
  102748666: aldo-keto reductase family 1 member C1 homolog [K04119; EC 1.1.1.51, 1.1.1.188, 1.1.1.213, 1.1.1.357]
  102748964: LOW QUALITY PROTEIN: aldo-keto reductase family 1 member C15-like [K04119; EC 1.1.1.51, 1.1.1.188, 1.1.1.213, 1.1.1.357]
  EGF (102742915): pro-epidermal growth factor isoform X1 [K04357]
  GRB2 (102743972): growth factor receptor-bound protein 2 [K04364]
  BRAF (102748850): serine/threonine-protein kinase B-raf isoform X1 [K04365; EC 2.7.11.1]
  RAF1 (102726914): RAF proto-oncogene serine/threonine-protein kinase isoform X1 [K04366; EC 2.7.11.1]
  MAP2K1 (102750302): dual specificity mitogen-activated protein kinase kinase 1 [K04368; EC 2.7.12.2]
  MAP2K2 (102745982): dual specificity mitogen-activated protein kinase kinase 2 [K04369; EC 2.7.12.2]
  MAPK1 (102727849): mitogen-activated protein kinase 1 [K04371; EC 2.7.11.24]
  MAPK3 (102730012): mitogen-activated protein kinase 3 [K04371; EC 2.7.11.24]
  FOS (102727855): proto-oncogene protein c-fos [K04379]
  RAC1 (102733229): ras-related C3 botulinum toxin substrate 1 [K04392]
  MAP3K5 (102738241): mitogen-activated protein kinase kinase kinase 5 [K04426; EC 2.7.11.25]
  MAP2K4 (102737019): dual specificity mitogen-activated protein kinase kinase 4 [K04430; EC 2.7.12.2]
  MAP2K7 (102744013): dual specificity mitogen-activated protein kinase kinase 7 isoform X1 [K04431; EC 2.7.12.2]
  MAPK10 (102733548): mitogen-activated protein kinase 10 isoform X1 [K04440; EC 2.7.11.24]
  MAPK8 (102739504): mitogen-activated protein kinase 8 isoform X1 [K04440; EC 2.7.11.24]
  MAPK12 (102725695): mitogen-activated protein kinase 12 [K04441; EC 2.7.11.24]
  MAPK11 (102738377): mitogen-activated protein kinase 11 [K04441; EC 2.7.11.24]
  MAPK14 (102746987): mitogen-activated protein kinase 14 isoform X1 [K04441; EC 2.7.11.24]
  MAPK13 (115942902): mitogen-activated protein kinase 13 [K04441; EC 2.7.11.24]
  JUN (102727222): transcription factor AP-1 [K04448]
  AKT3 (102734291): RAC-gamma serine/threonine-protein kinase isoform X1 [K04456; EC 2.7.11.1]
  AKT2 (102747309): RAC-beta serine/threonine-protein kinase isoform X1 [K04456; EC 2.7.11.1]
  AKT1 (102749871): RAC-alpha serine/threonine-protein kinase isoform X2 [K04456; EC 2.7.11.1]
  MAP3K14 (102734276): mitogen-activated protein kinase kinase kinase 14 isoform X1 [K04466; EC 2.7.11.25]
  CHUK (102728853): inhibitor of nuclear factor kappa-B kinase subunit alpha isoform X1 [K04467; EC 2.7.11.10]
  SOD2 (102743815): superoxide dismutase [Mn], mitochondrial [K04564; EC 1.15.1.1]
  SOD1 (102750662): superoxide dismutase [Cu-Zn] [K04565; EC 1.15.1.1]
  NFKBIA (102725682): NF-kappa-B inhibitor alpha [K04734]
  RELA (102739707): transcription factor p65 [K04735]
  MET (102735430): hepatocyte growth factor receptor isoform X1 [K05099; EC 2.7.10.1]
  VEGFA (102740057): vascular endothelial growth factor A isoform X1 [K05448]
  HGF (102740930): hepatocyte growth factor isoform X1 [K05460]
  NFE2L2 (102737132): nuclear factor erythroid 2-related factor 2 isoform X2 [K05638]
  PTPN1 (102726478): tyrosine-protein phosphatase non-receptor type 1 [K05696; EC 3.1.3.48]
  PTPRJ (102733132): receptor-type tyrosine-protein phosphatase eta [K05698; EC 3.1.3.48]
  SRC (102734775): proto-oncogene tyrosine-protein kinase Src isoform X3 [K05704; EC 2.7.10.2]
  PTK2 (102734509): focal adhesion kinase 1 isoform X1 [K05725; EC 2.7.10.2]
  VDAC1 (102734457): voltage-dependent anion-selective channel protein 1 [K05862]
  102751218: voltage-dependent anion-selective channel protein 1-like [K05862]
  SLC25A5 (102734685): ADP/ATP translocase 2 [K05863]
  SLC25A4 (102737381): ADP/ATP translocase 1 [K05863]
  SLC25A31 (102745503): ADP/ATP translocase 4 [K05863]
  SLC25A6 (102750278): ADP/ATP translocase 3 [K05863]
  102730196: protein kinase C delta type [K06068; EC 2.7.11.13]
  PRKCD (102751076): protein kinase C delta type [K06068; EC 2.7.11.13]
  PRKD3 (102732884): serine/threonine-protein kinase D3 isoform X1 [K06070; EC 2.7.11.13]
  PRKD2 (102733410): serine/threonine-protein kinase D2 [K06070; EC 2.7.11.13]
  PRKD1 (102734396): serine/threonine-protein kinase D1 isoform X1 [K06070; EC 2.7.11.13]
  ABL1 (102739037): tyrosine-protein kinase ABL1 [K06619; EC 2.7.10.2]
  IKBKB (102750184): inhibitor of nuclear factor kappa-B kinase subunit beta isoform X2 [K07209; EC 2.7.11.10]
  IKBKG (102742694): NF-kappa-B essential modulator [K07210]
  102736656: tyrosine-protein phosphatase non-receptor type 11-like [K07293; EC 3.1.3.48]
  PTPN11 (102743189): tyrosine-protein phosphatase non-receptor type 11 isoform X2 [K07293; EC 3.1.3.48]
  CYP1A1 (102739666): cytochrome P450 1A1 [K07408; EC 1.14.14.1]
  102742108: cytochrome P450 1A2 [K07409; EC 1.14.14.1]
  CYP1B1 (102734979): cytochrome P450 1B1 [K07410; EC 1.14.14.1]
  CYP2E1 (102726765): cytochrome P450 2E1 [K07415; EC 1.14.14.-]
  102748797: cytochrome P450 2F5 [K07416; EC 1.14.14.1]
  AS3MT (102729054): arsenite methyltransferase [K07755; EC 2.1.1.137]
  KRAS (102727145): GTPase KRas [K07827]
  NRAS (102746431): GTPase NRas [K07828]
  NOX1 (102729564): NADPH oxidase 1 [K08008]
  CYBA (102748960): cytochrome b-245 light chain isoform X2 [K08009]
  NCF2 (102750007): neutrophil cytosol factor 2 [K08010]
  NCF1 (102735304): neutrophil cytosol factor 1 [K08011]
  HIF1A (102738300): hypoxia-inducible factor 1-alpha [K08268]
  ARAF (102736249): serine/threonine-protein kinase A-Raf [K08845; EC 2.7.11.1]
  ABL2 (102743285): LOW QUALITY PROTEIN: tyrosine-protein kinase ABL2 [K08887; EC 2.7.10.2]
  AHR (102741251): aryl hydrocarbon receptor [K09093]
  ARNT (102731426): aryl hydrocarbon receptor nuclear translocator [K09097]
  FOXO3 (102731932): forkhead box protein O3 [K09408]
  PPIF (102744216): peptidyl-prolyl cis-trans isomerase F, mitochondrial [K09565; EC 5.2.1.8]
  KEAP1 (102751053): kelch-like ECH-associated protein 1 [K10456]
  NDUFB11 (102732163): NADH dehydrogenase [ubiquinone] 1 beta subcomplex subunit 11, mitochondrial [K11351]
  NDUFA12 (102736701): NADH dehydrogenase [ubiquinone] 1 alpha subcomplex subunit 12 [K11352]
  NDUFA13 (102735213): NADH dehydrogenase [ubiquinone] 1 alpha subcomplex subunit 13 [K11353]
  LPO (102739154): lactoperoxidase [K12550; EC 1.11.1.7]
  ACP1 (102746192): low molecular weight phosphotyrosine protein phosphatase isoform X3 [K14394; EC 3.1.3.2, 3.1.3.48]
  SLC26A1 (102750572): solute carrier family 26 (sulfate anion transporter), member 1 [K14700]
  SLC26A2 (102727835): solute carrier family 26 (sulfate anion transporter), member 2 [K14701]
  SLC26A9 (102745638): solute carrier family 26 (sulfate anion transporter), member 9 [K14706]
  VDAC2 (102747348): voltage-dependent anion-selective channel protein 2 [K15040]
  VDAC3 (102725835): voltage-dependent anion-selective channel protein 3 isoform X1 [K15041]
  NOX4 (102742131): NADPH oxidase 4 [K21423; EC 1.6.3.-]
  EPHX3 (102744299): epoxide hydrolase 3 [K22368; EC 3.3.2.10]
  EPHX4 (102740337): epoxide hydrolase 4 [K22369; EC 3.3.-.-]

This pathway is Chemical carcinogenesis - reactive oxygen species - Leptonychotes weddellii (Weddell seal).
KEGG pathway lww05208
Class: Human Diseases > Cancer: overview
